Lipoprotein biosynthesis (diacylglyceryl transfer) in Myxococcus xanthus DK 1622

Class: Protein modification. Proteins placed by automatic annotation (unreviewed entries).

Member: phosphatidylglycerol--prolipoprotein diacylglyceryl transferase (EC 2.5.1.145). Genes: lgt (MXAN_0370, Q1DFC9)
  L-cysteinyl-[prolipoprotein] + a 1,2-diacyl-sn-glycero-3-phospho-(1'-sn-glycerol) = an S-1,2-diacyl-sn-glyceryl-L-cysteinyl-[prolipoprotein] + sn-glycerol 1-phosphate + H(+) [RHEA:56712]
